Xanthomonas phaseoli pv. phaseoli CFBP412
=========================================

Carbohydrate-active enzymes of this genome, by CAZy family (locus or protein name [GenBank protein]).
Taxonomy ID: 317013
Lineage: cellular organisms; Bacteria; Pseudomonadati; Pseudomonadota; Gammaproteobacteria; Lysobacterales; Lysobacteraceae; Xanthomonas; Xanthomonas phaseoli
Glycoside Hydrolases (GH) in 99 proteins; GlycosylTransferases (GT) in 46 proteins; Polysaccharide Lyases (PL) in 5 proteins; Carbohydrate Esterases (CE) in 6 proteins; Carbohydrate-Binding Modules (CBM) in 17 proteins

GH2
  XppCFBP412P_03405 [ATS20618.1]
  XppCFBP412P_17660 [ATS23052.1]
  XppCFBP412P_12075 [ATS22104.1]
  XppCFBP412P_13090 [ATS22273.1]
GH3
  XppCFBP412P_17555 [ATS23037.1]
  XppCFBP412P_03560 [ATS20645.1]
  XppCFBP412P_05905 [ATS21057.1]
  XppCFBP412P_04215 [ATS23850.1]
  XppCFBP412P_15705 [ATS22732.1]
  XppCFBP412P_12080 [ATS22105.1]
GH5
  XppCFBP412P_19075 [ATS23265.1]
  XppCFBP412P_05925 [ATS21060.1]
  XppCFBP412P_20655 [ATS23520.1]
  XppCFBP412P_19060 [ATS24020.1]
GH5+CBM63
  XppCFBP412P_22055 [ATS23753.1]
GH6
  XppCFBP412P_22060 [ATS23754.1]
GH8
  XppCFBP412P_00600 [ATS20151.1]
GH9
  XppCFBP412P_09575 [ATS21678.1]
GH10
  XppCFBP412P_17670 [ATS23054.1]
  XppCFBP412P_17655 [ATS23051.1]
  XppCFBP412P_17680 [ATS23055.1]
GH12
  XppCFBP412P_14100 [ATS22448.1]
GH13
  XppCFBP412P_00905 [ATS20205.1]
  XppCFBP412P_06010 [ATS21075.1]
  XppCFBP412P_19610 [ATS23341.1]
  XppCFBP412P_06045 [ATS23868.1]
  XppCFBP412P_21095 [ATS23595.1]
  XppCFBP412P_19615 [ATS23342.1]
  XppCFBP412P_14020 [ATS22436.1]
GH15
  XppCFBP412P_16685 [ATS22892.1]
  XppCFBP412P_12750 [ATS22224.1]
  XppCFBP412P_02660 [ATS20498.1]
GH18
  XppCFBP412P_12065 [ATS22102.1]
  XppCFBP412P_11860 [ATS22067.1]
GH19
  XppCFBP412P_09910 [ATS21727.1]
  XppCFBP412P_21320 [ATS23633.1]
GH20
  XppCFBP412P_12070 [ATS22103.1]
GH23
  XppCFBP412P_09220 [ATS21615.1]
  XppCFBP412P_00340 [ATS20110.1]
GH23+CBM50
  XppCFBP412P_02215 [ATS20424.1]
  XppCFBP412P_10330 [ATS21800.1]
GH28
  XppCFBP412P_00080 [ATS20060.1]
  XppCFBP412P_08895 [ATS21561.1]
GH29
  XppCFBP412P_03395 [ATS20616.1]
  XppCFBP412P_12060 [ATS22101.1]
GH30
  XppCFBP412P_01515 [ATS20313.1]
  XppCFBP412P_02655 [ATS20497.1]
GH31
  XppCFBP412P_05800 [ATS23865.1]
GH35
  XppCFBP412P_12095 [ATS22108.1]
  XppCFBP412P_06345 [ATS21130.1]
  XppCFBP412P_05795 [ATS21042.1]
GH37
  XppCFBP412P_22095 (TreA) [ATS23759.1]
GH39
  XppCFBP412P_16550 [ATS22872.1]
GH43
  XppCFBP412P_06400 [ATS21139.1]
  XppCFBP412P_17700 [ATS23059.1]
GH43+CBM91
  XppCFBP412P_19665 [ATS23352.1]
  XppCFBP412P_03230 [ATS20592.1]
  XppCFBP412P_17550 [ATS23036.1]
  XppCFBP412P_17280 [ATS22990.1]
GH51
  XppCFBP412P_03280 [ATS20601.1]
GH53
  XppCFBP412P_21895 [ATS23730.1]
  XppCFBP412P_03410 [ATS20619.1]
GH67
  XppCFBP412P_17535 [ATS23033.1]
GH73
  XppCFBP412P_07300 [ATS21290.1]
GH74
  XppCFBP412P_05785 [ATS21040.1]
GH77
  XppCFBP412P_21090 [ATS23594.1]
GH84
  XppCFBP412P_15990 [ATS22778.1]
GH92
  XppCFBP412P_13905 [ATS22415.1]
  XppCFBP412P_12090 [ATS22107.1]
  XppCFBP412P_18780 [ATS23218.1]
  XppCFBP412P_02675 [ATS20500.1]
GH94
  XppCFBP412P_17360 [ATS23004.1]
GH95
  XppCFBP412P_05805 [ATS21043.1]
  XppCFBP412P_08735 [ATS21531.1]
GH97
  XppCFBP412P_06030 [ATS21078.1]
  XppCFBP412P_13095 [ATS22274.1]
GH98+CBM35
  XppCFBP412P_01010 [ATS20224.1]
GH103
  XppCFBP412P_22565 [ATS24093.1]
  XppCFBP412P_17975 [ATS23094.1]
  XppCFBP412P_00085 [ATS20061.1]
GH108
  XppCFBP412P_04945 [ATS20895.1]
GH113
  XppCFBP412P_00560 [ATS20147.1]
GH115
  XppCFBP412P_17355 [ATS23003.1]
GH125
  XppCFBP412P_12085 [ATS22106.1]
GH144
  XppCFBP412P_08575 [ATS21505.1]
GH146
  XppCFBP412P_06415 [ATS21142.1]
GH158
  XppCFBP412P_00885 [ATS20202.1]
GH186
  XppCFBP412P_17905 [ATS24007.1]
GHnc
  XppCFBP412P_14580 [ATS22532.1]
  XppCFBP412P_21030 [ATS23585.1]
  XppCFBP412P_22770 [ATS24127.1]
  XppCFBP412P_09700 [ATS21694.1]
  XppCFBP412P_02415 (MltG) [ATS20457.1]
  XppCFBP412P_00090 [ATS20062.1]
GT1
  XppCFBP412P_06195 [ATS21108.1]
  XppCFBP412P_15955 [ATS22772.1]
GT2
  XppCFBP412P_00550 [ATS20145.1]
  XppCFBP412P_15895 [ATS22762.1]
  XppCFBP412P_00535 [ATS20144.1]
  XppCFBP412P_07835 [ATS21386.1]
  XppCFBP412P_06185 [ATS23869.1]
  XppCFBP412P_15350 [ATS22667.1]
  XppCFBP412P_00590 [ATS20150.1]
  XppCFBP412P_11905 [ATS22075.1]
  XppCFBP412P_15005 [ATS23970.1]
  XppCFBP412P_16715 [ATS22898.1]
  XppCFBP412P_22180 [ATS23771.1]
  XppCFBP412P_05385 [ATS20973.1]
GT2+GT2
  XppCFBP412P_07170 [ATS21267.1]
GT2+GTnc
  XppCFBP412P_12230 [ATS22131.1]
GT4
  XppCFBP412P_05415 [ATS20979.1]
  XppCFBP412P_13895 [ATS22413.1]
  XppCFBP412P_06130 [ATS21096.1]
  XppCFBP412P_05420 [ATS20980.1]
  XppCFBP412P_02075 [ATS20408.1]
GT4+GT4
  XppCFBP412P_14425 [ATS23961.1]
  XppCFBP412P_14405 [ATS22502.1]
GT5
  XppCFBP412P_21075 [ATS23591.1]
GT9
  XppCFBP412P_02265 [ATS20431.1]
GT19
  XppCFBP412P_03960 [ATS20720.1]
GT20
  XppCFBP412P_12755 [ATS22225.1]
GT25
  XppCFBP412P_19925 [ATS23398.1]
GT26
  XppCFBP412P_06155 [ATS21101.1]
GT28
  XppCFBP412P_00820 [ATS20189.1]
GT30
  XppCFBP412P_13880 [ATS22410.1]
GT32
  XppCFBP412P_09550 [ATS21673.1]
GT41
  XppCFBP412P_01560 [ATS20322.1]
GT51
  XppCFBP412P_13465 [ATS22339.1]
  XppCFBP412P_02525 [ATS20474.1]
  XppCFBP412P_11910 [ATS22076.1]
  XppCFBP412P_12225 [ATS22130.1]
GT70
  XppCFBP412P_06145 [ATS21099.1]
GT94
  XppCFBP412P_06135 [ATS21097.1]
GT119
  XppCFBP412P_00815 (FtsW) [ATS20188.1]
  XppCFBP412P_00040 (RodA) [ATS20056.1]
GT121
  XppCFBP412P_15355 [ATS22668.1]
  XppCFBP412P_13890 [ATS22412.1]
GTnc
  XppCFBP412P_14165 [ATS22459.1]
  XppCFBP412P_00505 [ATS20139.1]
PL1
  XppCFBP412P_11625 (fragment) [ATS22030.1]
  XppCFBP412P_14230 [ATS22469.1]
  XppCFBP412P_08880 [ATS21559.1]
  XppCFBP412P_11615 (fragment) [ATS23928.1]
PL4
  XppCFBP412P_14095 [ATS22447.1]
CE4
  XppCFBP412P_20380 [ATS23475.1]
CE9
  XppCFBP412P_00325 [ATS20107.1]
CE11
  XppCFBP412P_00850 [ATS20195.1]
CE12
  XppCFBP412P_19695 [ATS23357.1]
CE20
  XppCFBP412P_17540 [ATS23034.1]
  XppCFBP412P_05790 [ATS21041.1]
CBM32
  XppCFBP412P_08555 [ATS21501.1]
CBM48+GH13
  XppCFBP412P_21085 [ATS23593.1]
  XppCFBP412P_21105 [ATS23597.1]
  XppCFBP412P_19620 [ATS23343.1]
  XppCFBP412P_21080 [ATS23592.1]
  XppCFBP412P_12935 [ATS22250.1]
CBM50
  XppCFBP412P_15380 [ATS22673.1]
  XppCFBP412P_15565 [ATS22709.1]
  XppCFBP412P_05565 [ATS23862.1]